One subsystem of Path2Models BMID000000141686, a genome-scale metabolic model of Mycoplasma leachii (strain DSM 21131 / NCTC 10133 / N29 / PG50): 1 reaction and 1 gene.
The model assigns no subsystems; reactions are grouped by the KEGG pathway of their KEGG reaction, so a group may be only a fragment of its pathway. Arrows are two-way because the pipeline did not curate directions.

1. R07671, EC 2.7.1.69
   ascorbate + Protein N(pi)-phospho-L-histidine <-> Protein histidine + L-ascorbate-6-phosphate  (intracellular)
   Genes: MSB_A0599
   KEGG R07671

Subsystem: Ascorbate and aldarate metabolism